Lysine biosynthesis in Trichophyton verrucosum (strain HKI 0517)
Subsystem of Path2Models BMID000000141105, a genome-scale metabolic model of Trichophyton verrucosum (strain HKI 0517). It holds 14 reactions and 12 genes.
The model assigns no subsystems; reactions are grouped by the KEGG pathway of their KEGG reaction, so a group may be only a fragment of its pathway. Arrows are two-way because the pipeline did not curate directions.

- ATP + L-aspartate(1-) ⇌ 4-phosphonato-L-aspartic acid(2-) + ADP in the intracellular. ATP:L-aspartate 4-phosphotransferase (EC 2.7.2.4), encoded by TRV_07923.
- H(+) + 4-phosphonato-L-aspartic acid(2-) + NADPH ⇌ L-aspartate 4-semialdehyde + NADP(+) + phosphate in the intracellular. L-Aspartate-4-semialdehyde:NADP+ oxidoreductase (phosphorylating) (EC 1.2.1.11), encoded by TRV_06371.
- H(+) + NADH(2-) + L-aspartate 4-semialdehyde ⇌ L-homoserine zwitterion + NAD(+) in the intracellular. L-Homoserine:NAD+ oxidoreductase (EC 1.1.1.3), encoded by TRV_07618.
- H(+) + L-aspartate 4-semialdehyde + NADPH ⇌ L-homoserine zwitterion + NADP(+) in the intracellular. L-homoserine:NADP+ oxidoreductase (EC 1.1.1.3), encoded by TRV_07618.
- H2O + L-saccharopine + NADP(+) ⇌ H(+) + allysine zwitterion + NADPH + L-glutamate in the intracellular. N6-(L-1,3-Dicarboxypropyl)-L-lysine:NADP+ oxidoreductase (EC 1.5.1.10, 1.5.1.9), encoded by TRV_04693.
- H(+) + alpha-Aminoadipoyl-S-acyl enzyme + NADPH ⇌ allysine zwitterion + NADP(+) + Holo-Lys2 in the intracellular. L-2-Aminoadipate-6-semialdehyde:NAD(P)+ 6-oxidoreductase (EC 1.2.1.31), encoded by TRV_04974.
- L-Aminoadipate_adenylate + Holo-Lys2 ⇌ H(+) + AMP + alpha-Aminoadipoyl-S-acyl enzyme in the intracellular. L-2-Aminoadipate-6-semialdehyde:NAD(P)+ 6-oxidoreductase (EC 1.2.1.31), encoded by TRV_04974.
- 2-oxoglutarate + L-2-aminoadipate ⇌ 2-oxoadipate(2-) + L-glutamate in the intracellular. L-2-aminoadipate:2-oxoglutarate aminotransferase (EC 2.6.1.39), encoded by TRV_00012.
- NAD(+) + (1R,2S)-homoisocitrate ⇌ NADH(2-) + CO(2) + 2-oxoadipate(2-) in the intracellular. (1R,2S)-1-hydroxybutane-1,2,4-tricarboxylate:NAD+ oxidoreductase (decarboxylating) (EC 1.1.1.286, 1.1.1.87), encoded by TRV_01663.
- H2O + L-saccharopine + NAD(+) ⇌ H(+) + NADH(2-) + 2-oxoglutarate + L-lysinium(1+) in the intracellular. N6-(L-1,3-Dicarboxypropyl)-L-lysine:NAD+ oxidoreductase (L-lysine-forming) (EC 1.5.1.7), encoded by TRV_03009.
- H2O + 2-oxoglutarate + acetyl-CoA(4-) ⇌ H(+) + (2R)-homocitrate + CoA in the intracellular. acetyl-CoA:2-oxoglutarate C-acetyltransferase (thioester-hydrolysing, carboxymethyl forming) (EC 2.3.3.14, 4.1.3.21), encoded by TRV_02108.
- H2O + but-1-ene-1,2,4-tricarboxylate ⇌ (2R)-homocitrate in the intracellular. 2-Hydroxybutane-1,2,4-tricarboxylate hydro-lyase (EC 4.2.1.114, 4.2.1.36, 4.2.1.79), encoded by TRV_03999 or TRV_07808.
- H(+) + L-2-aminoadipate + ATP ⇌ diphosphate(3-) + L-Aminoadipate_adenylate in the intracellular. L-2-aminoadipate-6-semialdehyde:NAD(P)+ 6-oxidoreductase (EC 1.2.1.31), encoded by TRV_04974.
- H2O + but-1-ene-1,2,4-tricarboxylate ⇌ (1R,2S)-homoisocitrate in the intracellular. Homoisocitrate hydro-lyase (EC 4.2.1.114, 4.2.1.36), encoded by TRV_03936.

Genes: TRV_07923, TRV_06371, TRV_07618, TRV_03009, TRV_04693, TRV_04974, TRV_01663, TRV_03936, TRV_02108, TRV_00012, TRV_03999, TRV_07808